Propanoate metabolism - Aricia agestis (brown argus)
KEGG pathway aage00640
Organism: Aricia agestis (brown argus) (Eukaryotes > Animals > Insects > Lepidoptera)
Projected from a reference pathway through KEGG orthologs, so not all of it need apply to this organism.
Class: Metabolism > Carbohydrate metabolism

## Malonate semialdehyde pathway, propanoyl-CoA => acetyl-CoA (module M00013, complete in this genome)
1. Propanoyl-CoA <=> Propenoyl-CoA. Electron-transferring flavoprotein + Propanoyl-CoA <=> Reduced electron-transferring flavoprotein + Propenoyl-CoA (R04432, EC 1.3.8.1). Catalysed by butyryl-CoA dehydrogenase: Arc42 (121727895). Alternatively: Propanoyl-CoA + Oxygen <=> Propenoyl-CoA + Hydrogen peroxide (R12356, EC 1.3.3.6). Catalysed by acyl-CoA oxidase: 121730221, 121730222, 121730275, 121730424, 121731572, Acox3 (121731823).
2. Propenoyl-CoA <=> 3-Hydroxypropionyl-CoA. 3-Hydroxypropionyl-CoA <=> Propenoyl-CoA + H2O (R03045, EC 4.2.1.17). Catalysed by enoyl-CoA hydratase: Echs1 (121732559); enoyl-CoA hydratase / long-chain 3-hydroxyacyl-CoA dehydrogenase: Mtpalpha (121737356).
3. 3-Hydroxypropionyl-CoA => 3-Hydroxypropanoate. 3-Hydroxypropanoate + CoA <=> 3-Hydroxypropionyl-CoA + H2O (R03158, EC 3.1.2.4). Catalysed by 3-hydroxyisobutyryl-CoA hydrolase: Hibch (121727290).
4. 3-Hydroxypropanoate <=> 3-Oxopropanoate. 3-Hydroxypropanoate + NAD+ <=> 3-Oxopropanoate + NADH + H+ (R01608, EC 1.1.1.59). Catalysed by 3-hydroxyisobutyrate/3-hydroxypropionate dehydrogenase: hibadh (121732556).
5. 3-Oxopropanoate => Acetyl-CoA. 3-Oxopropanoate + CoA + NAD+ <=> Acetyl-CoA + CO2 + NADH + H+ (R00705, EC 1.2.1.18, 1.2.1.27). Catalysed by malonate-semialdehyde dehydrogenase (acetylating) / methylmalonate-semialdehyde dehydrogenase: 121734937. Alternatively: 3-Oxopropanoate + CoA + NADP+ <=> Acetyl-CoA + CO2 + NADPH + H+ (R00706, EC 1.2.1.18). Catalysed by malonate-semialdehyde dehydrogenase (acetylating) / methylmalonate-semialdehyde dehydrogenase: 121734937.

## Further reactions
- Propanoyl-CoA <=> Propionyladenylate. Propionyladenylate + CoA <=> AMP + Propanoyl-CoA (R00926, EC 6.2.1.1, 6.2.1.17). Catalysed by acetyl-CoA synthetase: AcCoAS (121738815); propionyl-CoA synthetase: 121735977.
- Propionyladenylate <=> Propanoate. ATP + Propanoate <=> Diphosphate + Propionyladenylate (R01354, EC 6.2.1.1, 6.2.1.17). Catalysed by acetyl-CoA synthetase: AcCoAS; propionyl-CoA synthetase: 121735977.
- Thiamin diphosphate + 2-Oxobutanoate => 2-(alpha-Hydroxypropyl)thiamine diphosphate. 2-Oxobutanoate + Thiamin diphosphate <=> 2-(alpha-Hydroxypropyl)thiamine diphosphate + CO2 (R10996, EC 1.2.4.4). Catalysed by 2-oxoisovalerate dehydrogenase E1 component subunit alpha: BckdhA (121734002); 2-oxoisovalerate dehydrogenase E1 component subunit beta: BckdhB (121727238).
- 2-(alpha-Hydroxypropyl)thiamine diphosphate + Enzyme N6-(lipoyl)lysine <=> Enzyme N6-(S-propyldihydrolipoyl)lysine + Thiamin diphosphate (R10997, EC 1.2.4.4). Catalysed by 2-oxoisovalerate dehydrogenase E1 component subunit alpha: BckdhA; 2-oxoisovalerate dehydrogenase E1 component subunit beta: BckdhB.
- Enzyme N6-(S-propyldihydrolipoyl)lysine => Enzyme N6-(dihydrolipoyl)lysine + Propanoyl-CoA. Propanoyl-CoA + Enzyme N6-(dihydrolipoyl)lysine <=> CoA + Enzyme N6-(S-propyldihydrolipoyl)lysine (R10998, EC 2.3.1.168). Catalysed by 2-oxoisovalerate dehydrogenase E2 component (dihydrolipoyl transacylase): Dbct (121731160).
- Enzyme N6-(dihydrolipoyl)lysine => Enzyme N6-(lipoyl)lysine. Enzyme N6-(dihydrolipoyl)lysine + NAD+ <=> Enzyme N6-(lipoyl)lysine + NADH + H+ (R07618, EC 1.8.1.4). Catalysed by dihydrolipoyl dehydrogenase: DLDH (121731372).
- beta-Alanine <=> 3-Oxopropanoate. beta-Alanine + 2-Oxoglutarate <=> 3-Oxopropanoate + L-Glutamate (R00908, EC 2.6.1.19). Catalysed by 4-aminobutyrate aminotransferase / (S)-3-amino-2-methylpropionate transaminase: Gabat (121731676).
- Acetyl-CoA => Malonyl-CoA. ATP + Acetyl-CoA + HCO3- <=> ADP + Orthophosphate + Malonyl-CoA (R00742, EC 6.4.1.2). Catalysed by acetyl-CoA carboxylase / biotin carboxylase 1: ACC (121727024).
- (S)-Methylmalonate semialdehyde => Propanoyl-CoA. (S)-Methylmalonate semialdehyde + CoA + NAD+ <=> Propanoyl-CoA + CO2 + NADH + H+ (R00935, EC 1.2.1.27). Catalysed by malonate-semialdehyde dehydrogenase (acetylating) / methylmalonate-semialdehyde dehydrogenase: 121734937.
- Succinate <=> Succinyl-CoA. GTP + Succinate + CoA <=> GDP + Orthophosphate + Succinyl-CoA (R00432, EC 6.2.1.4). Catalysed by succinyl-CoA synthetase alpha subunit: Scsalpha1 (121736068); succinyl-CoA synthetase beta subunit: ScsbetaA (121729213), ScsbetaG (121729261).
- 2-Hydroxybutanoic acid <=> 2-Oxobutanoate. 2-Hydroxybutanoic acid + NAD+ <=> 2-Oxobutanoate + NADH + H+ (R01000, EC 1.1.1.27). Catalysed by L-lactate dehydrogenase: Ldh (121738666).

## Modules complete in this genome
- Malonate semialdehyde pathway, propanoyl-CoA => acetyl-CoA (M00013)
